UMP biosynthesis via salvage pathway in Bilifractor porci

Class: Pyrimidine metabolism. Proteins placed by automatic annotation (unreviewed entries).

Sub-pathway: uracil from uridine (phosphorylase route)
Step 1 of 1: uridine phosphorylase (EC 2.4.2.3); pyrimidine-nucleoside phosphorylase (EC 2.4.2.2). Genes: udp (FYJ60_05110, A0A7X2P7J8)
  uridine + phosphate = alpha-D-ribose 1-phosphate + uracil [RHEA:24388]

Sub-pathway: UMP from uracil
Step 1 of 1: uracil phosphoribosyltransferase (EC 2.4.2.9). Genes: upp (FYJ60_05120, A0A7X2P7R4)
  UMP + diphosphate = 5-phospho-alpha-D-ribose 1-diphosphate + uracil [RHEA:13017]
